Terpenoid backbone biosynthesis in unclassified RF39 Mollicutes (metagenomic species pangenome msp_1252)
Subsystem of Gut microbiome atlas model msp_1252, a genome-scale metabolic model of unclassified RF39 Mollicutes (metagenomic species pangenome msp_1252). It holds 11 reactions.
The model file names no subsystems; reactions are grouped by the subsystem or pathway that their identifiers have in BiGG, VMH, KEGG or MetaCyc, so a group may be only a fragment of its pathway.

1. (R)-Mevalonate:NAD+ oxidoreductase (CoA-acetylating) (rxn01500), EC 1.1.1.88
   2 NAD + CoA + Mevalonic acid <=> 2 NADH + 2 H+ + HMG-CoA  (cytosol)

2. ATP:(R)-5-phosphomevalonate phosphotransferase (rxn02322), EC 2.7.4.2
   ATP + 5-phosphomevalonate <=> ADP + 5-diphosphomevalonate  (cytosol)

3. ATP:(R)-5-diphosphomevalonate carboxy-lyase (dehydrating) (rxn00829), EC 4.1.1.33
   ATP + 5-diphosphomevalonate => ADP + Phosphate + CO2 + Isopentenyldiphosphate  (cytosol)

4. Isopentenyl-diphosphate delta3-delta2-isomerase (rxn00830), EC 5.3.3.2
   Isopentenyldiphosphate <=> DMAPP  (cytosol)

5. Dimethylallyl-diphosphate:isopentenyl-diphosphate (rxn01213), EC 2.5.1.1, 2.5.1.10, 2.5.1.29
   Isopentenyldiphosphate + DMAPP => PPi + Geranyldiphosphate  (cytosol)

6. Geranyl-diphosphate:isopentenyl-diphosphate geranyltrans-transferase (rxn01466), EC 2.5.1.1, 2.5.1.10, 2.5.1.29
   Isopentenyldiphosphate + Geranyldiphosphate => PPi + Farnesyldiphosphate  (cytosol)

7. trans,trans-Farnesyl-diphosphate:isopentenyl-diphosphate (rxn01486), EC 2.5.1.29
   Isopentenyldiphosphate + Farnesyldiphosphate => PPi + Geranylgeranyl diphosphate  (cytosol)

8. Hexaprenyl-pyrophosphate-synthase (rxn13477), EC 2.5.1.83
   3 Isopentenyldiphosphate + Farnesyldiphosphate => 3 PPi + all-trans-Hexaprenyl diphosphate  (cytosol)

9. di-trans,poly-cis-Decaprenyl-diphosphate:isopentenyl-diphosphate (rxn04308), EC 2.5.1.31
   7 Isopentenyldiphosphate + trans,trans,cis-Geranylgeranyl diphosphate => 7 PPi + Bactoprenyl diphosphate  (cytosol)

10. CTP: 2-C-Methyl-D-erythritol 4-phosphate cytidylyltransferase (rxn03907), EC 2.7.7.60
   CTP + 2-C-methyl-D-erythritol4-phosphate <=> PPi + 4--cytidine5-diphospho-2-C-methyl-D-erythritol  (cytosol)

11. 2-Phospho-4-(cytidine 5'-diphospho)-2-C-methyl-D-erythritol (rxn03910), EC 4.6.1.12
   CMP + 2-C-methyl-D-erythritol2-4-cyclodiphosphate => 2-phospho-4--cytidine5-diphospho-2-C-methyl-D-erythritol  (cytosol)